RNA processing > pre-mRNA splicing > spliceosome-associated non-snRNP factor activities > splicing factor (RSZ32/33)
Zostera marina, MapMan bin assignment (PLAZA 5.0)

Identifier: 16.2.6.5
Parent bin: RNA processing > pre-mRNA splicing > spliceosome-associated non-snRNP factor activities

Genes assigned to this bin (1):
- Zosma01g18830
